AMP biosynthesis via de novo pathway in Streptomyces yokosukanensis

Class: Purine metabolism. Proteins placed by automatic annotation (unreviewed entries).

Sub-pathway: AMP from IMP
Step 1 of 2: adenylosuccinate synthase (EC 6.3.4.4). Genes: purA (AQI95_02305, A0A101PFQ5)
  IMP + L-aspartate + GTP = N(6)-(1,2-dicarboxyethyl)-AMP + GDP + phosphate + 2 H(+) [RHEA:15753]
Step 2 of 2: adenylosuccinate lyase (EC 4.3.2.2). Genes: AQI95_15365 (A0A117Q304)
  (2S)-2-[5-amino-1-(5-phospho-beta-D-ribosyl)imidazole-4-carboxamido]succinate = 5-amino-1-(5-phospho-beta-D-ribosyl)imidazole-4-carboxamide + fumarate [RHEA:23920]
  N(6)-(1,2-dicarboxyethyl)-AMP = fumarate + AMP [RHEA:16853]
